RNA biosynthesis > DNA-dependent RNA polymerase (Pol) complexes
Helianthus annuus, MapMan bin assignment (PLAZA 5.0)

Identifier: 15.1
Parent bin: RNA biosynthesis
Child terms with annotated genes: RNA biosynthesis > DNA-dependent RNA polymerase (Pol) complexes > Pol I catalytic components (2); RNA biosynthesis > DNA-dependent RNA polymerase (Pol) complexes > Pol II catalytic components (3); RNA biosynthesis > DNA-dependent RNA polymerase (Pol) complexes > Pol III catalytic components (4); RNA biosynthesis > DNA-dependent RNA polymerase (Pol) complexes > Pol IV catalytic components (4); RNA biosynthesis > DNA-dependent RNA polymerase (Pol) complexes > Pol V catalytic components (5); RNA biosynthesis > DNA-dependent RNA polymerase (Pol) complexes > Pol I-V shared regulatory components (27)

RNA biosynthesis > DNA-dependent RNA polymerase (Pol) complexes > Pol I catalytic components (2):
- HanXRQChr04g0119011
- HanXRQChr10g0290381

RNA biosynthesis > DNA-dependent RNA polymerase (Pol) complexes > Pol II catalytic components (3):
HanXRQChr04g0107401 HanXRQChr04g0124051 HanXRQChr15g0482411

RNA biosynthesis > DNA-dependent RNA polymerase (Pol) complexes > Pol III catalytic components (4):
HanXRQChr04g0119821, HanXRQChr04g0106851, HanXRQChr08g0230641, HanXRQChr06g0183351

RNA biosynthesis > DNA-dependent RNA polymerase (Pol) complexes > Pol IV catalytic components (4):
- HanXRQChr01g0011481
- HanXRQChr15g0484591
- HanXRQChr06g0165071
- HanXRQChr11g0320381

RNA biosynthesis > DNA-dependent RNA polymerase (Pol) complexes > Pol V catalytic components (5):
HanXRQChr01g0022531, HanXRQChr15g0481481, HanXRQChr01g0011481, HanXRQChr11g0320381, HanXRQChr15g0484591

RNA biosynthesis > DNA-dependent RNA polymerase (Pol) complexes > Pol I-V shared regulatory components (27):
- HanXRQChr01g0005731
- HanXRQChr01g0016491
- HanXRQChr01g0031051
- HanXRQChr03g0070231
- HanXRQChr03g0085031
- HanXRQChr03g0092451
- HanXRQChr03g0092471
- HanXRQChr04g0103651
- HanXRQChr04g0108041
- HanXRQChr04g0108631
- HanXRQChr05g0138911
- HanXRQChr05g0145921
- HanXRQChr09g0248471
- HanXRQChr09g0256561
- HanXRQChr09g0257491
- HanXRQChr09g0259961
- HanXRQChr09g0262301
- HanXRQChr10g0287421
- HanXRQChr11g0323871
- HanXRQChr13g0405101
- HanXRQChr13g0424551
- HanXRQChr14g0445611
- HanXRQChr15g0468731
- HanXRQChr15g0471591
- HanXRQChr16g0530591
- HanXRQChr16g0532841
- HanXRQChr17g0563991
